One subsystem of 1445614.3 (emmamglass/ProbioticsAndWomensHealth), a genome-scale metabolic model of Actinotignum sanguinis: 63 reactions and 69 genes.
The model file names no subsystems; reactions are grouped by the subsystem or pathway that their identifiers have in BiGG, VMH, KEGG or MetaCyc, so a group may be only a fragment of its pathway.
Gene identifiers with a prefix, such as syf:Synpcc7942_2454, appear to be sequence matches in KEGG and can belong to other species.

1. 1-(5'-Phosphoribosyl)-5-Amino-4-Imidazolecarboxamide:Pyrophosphate Phosphoribosyltransferase, EC 2.4.2.7
   5-Amino-4-imidazolecarboxyamide + PRPP => AICAR + PPi + H+  (cytosol)
   Genes: syf:Synpcc7942_2454 or asg:FB03_01605

2. 6-N-(1,2-Dicarboxyethyl)Amp Amp-Lyase, EC 4.3.2.2
   SAICAR <=> Fumarate + AICAR  (cytosol)
   Genes: asg:FB03_07335

3. 6-N-(1,2-dicarboxyethyl)AMP AMP-lyase, EC 4.3.2.2
   Adenylosuccinate <=> AMP + Fumarate  (cytosol)
   Genes: asg:FB03_07335

4. Gtp Diphosphokinase, EC 2.7.6.5
   ATP + GTP <=> Guanosine 5'-triphosphate,3'-diphosphate + AMP + 2 H+  (cytosol)
   Genes: asg:FB03_01610 or asg:FB03_06295

5. Guanosine-5'-Triphosphate,3'-Diphosphate Pyrophosphatase, EC 3.6.1.11, 3.6.1.40
   H2O + Guanosine 5'-triphosphate,3'-diphosphate => Phosphate + H+ + Guanosine 3',5'-bis(diphosphate)  (cytosol)
   Genes: asg:FB03_04530 or mlu:Mlut_05000

6. Guanosine-3',5'-bis(diphosphate) 3'-pyrophosphohydrolase, EC 3.1.7.2
   Guanosine 3',5'-bis(diphosphate) + H2O => GDP + PPi  (cytosol)
   Genes: asg:FB03_01610

7. Phosphoribosylaminoimidazole-Succinocarboxamide Synthetase, EC 6.3.2.6
   L-Aspartate + 5'-Phosphoribosyl-4-carboxy-5-aminoimidazole + ATP => SAICAR + ADP + Phosphate + 2 H+  (cytosol)
   Genes: actt:DDD63_10345

8. 2'-Deoxyguanosine 5'-diphosphate:oxidized-thioredoxin, EC 1.17.4.1
   GDP + trdrd <=> dGDP + H2O + trdox  (cytosol)
   Genes: asg:FB03_07030 or asg:FB03_07050 or jpo:G7058_09485 or mtp:Mthe_1314 or asg:FB03_07435

9. Dgmp Phosphotransferase, EC 2.7.4.12, 2.7.4.8
   dGMP + ATP + H+ <=> ADP + dGDP  (cytosol)
   Genes: plim:PHILAsVB114_03325 or asg:FB03_02380

10. dATP:pyruvate O2-phosphotransferase, EC 2.7.1.40
   Phosphoenolpyruvate + H+ + dGDP <=> Pyruvate + dGTP  (cytosol)
   Genes: asg:FB03_01950

11. GTP:pyruvate 2-O-phosphotransferase, EC 2.7.1.40
   GDP + Phosphoenolpyruvate + H+ <=> Pyruvate + GTP  (cytosol)
   Genes: asg:FB03_01950

12. dATP:pyruvate 2-O-phosphotransferase, EC 2.7.1.40
   Phosphoenolpyruvate + H+ + dADP <=> dATP + Pyruvate  (cytosol)
   Genes: asg:FB03_01950

13. 2'-Deoxyguanosine 5'-triphosphate diphosphohydrolase, EC 3.6.1.-, 3.6.1.19
   dGTP + H2O => PPi + 2 H+ + dGMP  (cytosol)
   Genes: cst:CLOST_0588 or asg:FB03_03020

14. 2'-Deoxyguanosine 5'-monophosphate phosphohydrolase, EC 3.1.3.5
   H2O + dGMP => Deoxyguanosine + Phosphate  (cytosol)
   Genes: fsl:EJO69_07045 or asg:FB03_03645 or bana:BARAN1_0251 or fsl:EJO69_06995 or gez:FE251_14240

15. dGTP triphosphohydrolase, EC 3.1.5.1
   H2O + dGTP <=> Triphosphate + Deoxyguanosine + H+  (cytosol)
   Genes: asg:FB03_01055

16. 2'-Deoxyadenosine 5'-diphosphate:oxidized-thioredoxin, EC 1.17.4.1
   ADP + trdrd <=> dADP + H2O + trdox  (cytosol)
   Genes: asg:FB03_07030 or asg:FB03_07050 or jpo:G7058_09485 or mtp:Mthe_1314 or asg:FB03_07435

17. Atp:Damp Phosphotransferase, EC 2.7.4.11, 2.7.4.3
   ATP + H+ + dAMP <=> ADP + dADP  (cytosol)
   Genes: asg:FB03_03830

18. 3.6.4.9-RXN, EC 3.6.1.15, 3.6.1.3, 3.6.1.5
   H2O + ATP => ADP + Phosphate + H+  (cytosol)
   Genes: mtai:Mtai_v1c29010 or gym:GYMC10_4490 or asg:FB03_07310 or ddh:Desde_3126

19. APS:ATP adenylyltransferase, EC 2.7.7.53
   APS + ATP => Sulfate + AppppA + H+  (cytosol)
   Genes: mmal:CKJ54_13250

20. P1,P4-Bis(5'-Adenosyl)-Tetraphosphate Adenylohydrolase, EC 3.6.1.17, 3.6.1.61
   H2O + AppppA <=> ATP + AMP + H+  (cytosol)
   Genes: tco:Theco_2395 or capr:EQM14_14620

21. ADP:ATP adenylyltransferase, EC 2.7.7.53
   ATP + ADP => Phosphate + H+ + AppppA  (cytosol)
   Genes: mmal:CKJ54_13250

22. Sulfate Adenylyltransferase, EC 2.7.7.4
   PPi + APS => ATP + Sulfate  (cytosol)
   Genes: rpt:Rpal_0824 or nio:NITINOP_1277 or aol:S58_11700 or alus:STSP2_00020 or pcay:FRD00_13355

23. Adenylylsulfate Kinase, EC 2.7.1.25
   ATP + APS <=> 3-phosphoadenylylsulfate + ADP + H+  (cytosol)
   Genes: rpt:Rpal_0824 or nio:NITINOP_1277 or aol:S58_11700 or alus:STSP2_00020 or pcay:FRD00_13355

24. 5'-Nucleotidase, EC 3.1.3.5
   H2O + AMP => Phosphate + Adenosine  (cytosol)
   Genes: fsl:EJO69_07045 or asg:FB03_03645 or bana:BARAN1_0251 or fsl:EJO69_06995 or gez:FE251_14240

25. Adenosine Deaminase, EC 3.5.4.4
   Adenosine + H2O + H+ <=> Inosine + NH3  (cytosol)
   Genes: arca:HC352_07260

26. Inosinase, EC 3.2.2.1, 3.2.2.2
   H2O + Inosine <=> HYXN + beta-D-Ribofuranose  (cytosol)
   Genes: asg:FB03_00490 or arn:CGK93_10740 or csp:WM42_0747 or asg:FB03_08785

27. Adenine aminohydrolase, EC 3.5.4.2
   H2O + H+ + Adenine <=> HYXN + NH3  (cytosol)
   Genes: asg:FB03_02270 or asg:FB03_02265

28. Hypoxanthine Phosphoribosyltransferase, EC 2.4.2.8
   PRPP + HYXN => PPi + H+ + IMP  (cytosol)
   Genes: asg:FB03_08005

29. 5'-AMP nucleotidase, EC 3.1.3.5, 3.1.3.99
   IMP + H2O <=> Phosphate + Inosine  (cytosol)
   Genes: fsl:EJO69_07045 or asg:FB03_03645 or bana:BARAN1_0251 or fsl:EJO69_06995 or gez:FE251_14240

30. IMP dehydrogenase, EC 1.1.1.205
   H2O + NAD + IMP <=> NADH + H+ + XMP  (cytosol)
   Genes: asg:FB03_03625 or pfu:PF0285 or asg:FB03_03640 or pdq:CL55_00013880

31. Gmp Synthetase, EC 6.3.4.1, 6.3.5.2
   NH3 + XMP + ATP => PPi + AMP + 3 H+ + GMP  (cytosol)
   Genes: asg:FB03_03555

32. Guanylate Kinase, EC 2.7.4.8
   ATP + H+ + GMP <=> ADP + GDP  (cytosol)
   Genes: plim:PHILAsVB114_03325 or asg:FB03_02380

33. 5'-AMP nucleotidase, EC 3.1.3.5
   H2O + GMP <=> Phosphate + Guanosine  (cytosol)
   Genes: fsl:EJO69_07045 or asg:FB03_03645 or bana:BARAN1_0251 or fsl:EJO69_06995 or gez:FE251_14240

34. Guanosine ribohydrolase, EC 3.2.2.1
   Guanosine + H2O <=> Guanine + beta-D-Ribofuranose  (cytosol)
   Genes: asg:FB03_00490 or arn:CGK93_10740 or csp:WM42_0747 or asg:FB03_08785

35. Diphosphate 5-Phospho-Alpha-D-Ribosyltransferase, EC 2.4.2.22, 2.4.2.7, 2.4.2.8
   Guanine + PRPP => GMP + PPi + H+  (cytosol)
   Genes: syf:Synpcc7942_2454 or asg:FB03_08005 or hbv:ABIV_1695 or asg:FB03_01605

36. N-Ribosyladenine Ribohydrolase, EC 3.2.2.1, 3.2.2.7
   H2O + Adenosine <=> Adenine + beta-D-Ribofuranose  (cytosol)
   Genes: asg:FB03_00490 or arn:CGK93_10740 or csp:WM42_0747 or asg:FB03_08785

37. ADENPRIBOSYLTRAN-RXN, EC 2.4.2.7, 2.4.2.8
   PRPP + Adenine => PPi + AMP + H+  (cytosol)
   Genes: syf:Synpcc7942_2454 or asg:FB03_08005 or asg:FB03_01605

38. Amp Phosphoribohydrolase, EC 3.2.2.4
   H2O + AMP <=> alpha-D-Ribose 5-phosphate + Adenine  (cytosol)
   Genes: mec:Q7C_2179

39. GMP synthase, EC 6.3.5.2
   H2O + ATP + L-Glutamine + XMP => PPi + AMP + L-Glutamate + 3 H+ + GMP  (cytosol)
   Genes: asg:FB03_03555

40. Xanthosine 5'-Phosphate Phosphohydrolase, EC 3.1.3.5
   H2O + XMP => Phosphate + Xanthosine  (cytosol)
   Genes: fsl:EJO69_07045 or asg:FB03_03645 or bana:BARAN1_0251 or fsl:EJO69_06995 or gez:FE251_14240

41. RXN0-363, EC 3.2.2.1, 3.2.2.8
   Xanthosine + H2O <=> XAN + D-Ribose  (cytosol)
   Genes: asg:FB03_00490 or arn:CGK93_10740 or csp:WM42_0747 or asg:FB03_08785

42. Xmp:Pyrophosphate Phosphoribosyltransferase, EC 2.4.2.22, 2.4.2.8
   PRPP + XAN => PPi + H+ + XMP  (cytosol)
   Genes: asg:FB03_08005 or hbv:ABIV_1695

43. ADENYLOSUCCINATE-SYNTHASE-RXN, EC 6.3.4.4
   GTP + L-Aspartate + IMP => Phosphate + GDP + 2 H+ + Adenylosuccinate  (cytosol)
   Genes: asg:FB03_05835

44. 5'-Inosinate phosphoribohydrolase, EC 3.2.2.12
   H2O + IMP <=> HYXN + ribose-5-phosphate  (cytosol)

45. 2'-Deoxyadenosine 5'-monophosphate phosphohydrolase, EC 3.1.3.5
   dAMP + H2O => Phosphate + Deoxyadenosine  (cytosol)
   Genes: fsl:EJO69_07045 or asg:FB03_03645 or bana:BARAN1_0251 or fsl:EJO69_06995 or gez:FE251_14240

46. Deoxyadenosine Aminohydrolase, EC 3.5.4.4
   Deoxyadenosine + H2O + H+ <=> Deoxyinosine + NH3  (cytosol)
   Genes: arca:HC352_07260

47. Urate,Nadh:Oxygen Oxidoreductase (5-Hydroxyisourate Forming), EC 1.14.13.113
   Urate + NADH + O2 + H+ => 5-Hydroxyisourate + H2O + NAD  (cytosol)
   Genes: kgy:EHF36_08190

48. Adp-Ribose Pyrophosphatase, EC 3.6.1.-, 3.6.1.13, 3.6.1.21
   ADPribose + H2O => AMP + 2 H+ + ribose-5-phosphate  (cytosol)
   Genes: salv:SALWKB2_0761

49. 2'-Deoxyinosine-5'-triphosphate pyrophosphohydrolase, EC 3.6.1.-, 3.6.1.19
   dITP + H2O => dIMP + PPi + 2 H+  (cytosol)
   Genes: cst:CLOST_0588 or asg:FB03_03020

50. GTP diphosphohydrolase (diphosphate-forming), EC 3.6.1.19, 3.6.1.8
   H2O + GTP => PPi + 2 H+ + GMP  (cytosol)
   Genes: cst:CLOST_0588 or asg:FB03_03020

51. Inosine 5'-triphosphate pyrophosphohydrolase, EC 3.6.1.-, 3.6.1.19, 3.6.1.8
   H2O + ITP => PPi + 2 H+ + IMP  (cytosol)
   Genes: cst:CLOST_0588 or asg:FB03_03020

52. Adenylate Cyclase, Nucleus, EC 4.6.1.1
   ATP => PPi + H+ + cAMP  (cytosol)
   Genes: arca:HC352_07375 or fre:Franean1_6440 or arp:NIES39_E02730 or actt:DDD63_11500 or age:AA314_09242 or emx:FKV68_21460 or bof:FQV39_14950 or ter:Tery_3412 or aba:Acid345_2395

53. Adenosine 3',5'-Phosphate 5'-Nucleotidohydrolase, Nucleus, EC 3.1.4.17, 3.1.4.53
   cAMP + H2O => AMP + H+  (cytosol)
   Genes: ccoh:SAMEA4530647_0482 or asg:FB03_00420 or fsy:FsymDg_3445

54. Guanylate Cyclase, Nucleus, EC 4.6.1.1, 4.6.1.2
   GTP => cGMP + PPi + H+  (cytosol)
   Genes: arca:HC352_07375 or fre:Franean1_6440 or arp:NIES39_E02730 or actt:DDD63_11500 or age:AA314_09242 or emx:FKV68_21460 or bof:FQV39_14950 or ter:Tery_3412 or aba:Acid345_2395

55. P1,P4-Bis(5'-nucleosyl)-tetraphosphate nucleotidohydrolase, EC 3.6.1.17
   XppppX + H2O => H+ + XMP + XTP  (cytosol)
   Genes: capr:EQM14_14620

56. XTP pyrophosphohydrolase, EC 3.6.1.-, 3.6.1.19, 3.6.1.66
   XTP + H2O => PPi + 2 H+ + XMP  (cytosol)
   Genes: cst:CLOST_0588 or asg:FB03_03020

57. Bis(5'-Nucleosyl)-Tetraphosphatase (Asymmetrical), EC 3.6.1.17
   GppppG + H2O => GTP + H+ + GMP  (cytosol)
   Genes: capr:EQM14_14620

58. ATP:carbamate phosphotransferase, EC 2.7.2.2
   ADP + 2 H+ + Carbamoylphosphate => ATP + CO2 + NH3  (cytosol)
   Genes: asg:FB03_04675

59. 2',3'-Cyclic GMP 3'-nucleotidohydrolase, EC 3.1.4.16
   2',3'-Cyclic GMP + H2O <=> Gp + H+  (cytosol)
   Genes: fsl:EJO69_03390

60. 3'-nucleotidase (GMP), EC 3.1.3.6
   H2O + Gp => Phosphate + Guanosine  (cytosol)
   Genes: fsl:EJO69_03390

61. 2',3'-Cyclic AMP 3'-nucleotidohydrolase, EC 3.1.4.16
   2',3'-Cyclic AMP + H2O <=> 3'-AMP + H+  (cytosol)
   Genes: fsl:EJO69_03390

62. 3'-Adenosine monophosphate phosphohydrolase, EC 3.1.3.6
   H2O + 3'-AMP => Phosphate + Adenosine  (cytosol)
   Genes: fsl:EJO69_03390

63. Adenylokinase, EC 2.7.4.3
   ATP + AMP + H+ <=> 2 ADP  (cytosol)
   Genes: asg:FB03_03830

Genes: syf:Synpcc7942_2454, asg:FB03_08005, asg:FB03_01605, hbv:ABIV_1695, asg:FB03_01610, asg:FB03_06295, asg:FB03_03555, arca:HC352_07260, actt:DDD63_10345, asg:FB03_02270, asg:FB03_02265, asg:FB03_07030, asg:FB03_07050, jpo:G7058_09485, mtp:Mthe_1314, asg:FB03_07435, mtai:Mtai_v1c29010, gym:GYMC10_4490, asg:FB03_07310, ddh:Desde_3126, plim:PHILAsVB114_03325, asg:FB03_02380, mmal:CKJ54_13250, asg:FB03_00490, arn:CGK93_10740, csp:WM42_0747, asg:FB03_08785, rpt:Rpal_0824, nio:NITINOP_1277, aol:S58_11700, alus:STSP2_00020, pcay:FRD00_13355, fsl:EJO69_07045, asg:FB03_03645, bana:BARAN1_0251, fsl:EJO69_06995, gez:FE251_14240, asg:FB03_03625, pfu:PF0285, asg:FB03_03640, pdq:CL55_00013880, asg:FB03_04530, mlu:Mlut_05000, kgy:EHF36_08190, ccoh:SAMEA4530647_0482, asg:FB03_00420, fsy:FsymDg_3445, asg:FB03_07335, salv:SALWKB2_0761, tco:Theco_2395, capr:EQM14_14620, cst:CLOST_0588, asg:FB03_03020, arca:HC352_07375, fre:Franean1_6440, arp:NIES39_E02730, actt:DDD63_11500, age:AA314_09242, emx:FKV68_21460, bof:FQV39_14950, ter:Tery_3412, aba:Acid345_2395, asg:FB03_05835, asg:FB03_01055, asg:FB03_04675, fsl:EJO69_03390, mec:Q7C_2179, asg:FB03_03830, asg:FB03_01950

Subsystem: Purine metabolism